Purine synthesis in Streptococcus salivarius ERR2221359
Subsystem of AGORA2 Streptococcus salivarius ERR2221359, a genome-scale metabolic model of Streptococcus salivarius ERR2221359, version 2.01. It holds 11 reactions and 10 genes.

1. adenylsuccinate lyase (ADSL1r), EC 4.3.2.2
   N6-(1,2-Dicarboxyethyl)-AMP <-> AMP + Fumarate  (cytosol)
   Genes: ERR2221359.contigs.RAST.CDS.873

2. adenylosuccinate lyase (ADSL2r), EC 4.3.2.2
   (S)-2-[5-Amino-1-(5-phospho-D-ribosyl)imidazole-4-carboxamido]succinate <-> 5-Amino-1-(5-Phospho-D-ribosyl)imidazole-4-carboxamide + Fumarate  (cytosol)
   Genes: ERR2221359.contigs.RAST.CDS.873

3. Phosphoribosylaminoimidazolecarboxamide Formyltransferase (AICART), EC 2.1.2.3
   10-Formyltetrahydrofolate + 5-Amino-1-(5-Phospho-D-ribosyl)imidazole-4-carboxamide <-> 5-Formamido-1-(5-phospho-D-ribosyl)imidazole-4-carboxamide + 5,6,7,8-Tetrahydrofolate  (cytosol)
   Genes: ERR2221359.contigs.RAST.CDS.863 and ERR2221359.contigs.RAST.CDS.863

4. IMP Cyclohydrolase (IMPC), EC 2.1.2.3, 3.5.4.10
   H2O + IMP <-> 5-Formamido-1-(5-phospho-D-ribosyl)imidazole-4-carboxamide  (cytosol)
   Genes: ERR2221359.contigs.RAST.CDS.863 and ERR2221359.contigs.RAST.CDS.863

5. Glutamine Phosphoribosyldiphosphate Amidotransferase (GLUPRT), EC 2.4.2.14
   L-glutamine + H2O + 5-Phospho-alpha-D-ribose 1-diphosphate -> L-glutamate + Diphosphate + 5-Phospho-beta-D-ribosylamine  (cytosol)
   Genes: ERR2221359.contigs.RAST.CDS.860

6. phosphoribosylglycinamide synthetase (PRAGS), EC 6.3.4.13
   ATP + Glycine + 5-Phospho-beta-D-ribosylamine -> ADP + N1-(5-Phospho-D-ribosyl)glycinamide + H+ + phosphate  (cytosol)
   Genes: ERR2221359.contigs.RAST.CDS.866

7. phosphoribosylglycinamide formyltransferase, irreversible (GARFTi), EC 2.1.2.2
   10-Formyltetrahydrofolate + N1-(5-Phospho-D-ribosyl)glycinamide -> N2-Formyl-N1-(5-phospho-D-ribosyl)glycinamide + H+ + 5,6,7,8-Tetrahydrofolate  (cytosol)
   Genes: ERR2221359.contigs.RAST.CDS.862

8. Phosphoribosylformylglycinamidine Synthase (PRFGS), EC 6.3.5.3
   ATP + N2-Formyl-N1-(5-phospho-D-ribosyl)glycinamide + L-glutamine + H2O -> ADP + 2-(Formamido)-N1-(5-phospho-D-ribosyl)acetamidine + L-glutamate + H+ + phosphate  (cytosol)
   Genes: ERR2221359.contigs.RAST.CDS.859 and ERR2221359.contigs.RAST.CDS.859 and unknown gene

9. phosphoribosylaminoimidazole synthase (PRAIS), EC 6.3.3.1
   ATP + 2-(Formamido)-N1-(5-phospho-D-ribosyl)acetamidine -> ADP + 5-amino-1-(5-phospho-D-ribosyl)imidazole + 2 H+ + phosphate  (cytosol)
   Genes: ERR2221359.contigs.RAST.CDS.861

10. Phosphoribosylaminoimidazole carboxylase (AIRC4), EC 4.1.1.21
   5-amino-1-(5-phospho-D-ribosyl)imidazole + ATP + Bicarbonate -> 5-amino-1-(5-phospho-D-ribosyl)imidazole-4-carboxylate + ADP + H+ + phosphate  (cytosol)
   Genes: ERR2221359.contigs.RAST.CDS.868 and ERR2221359.contigs.RAST.CDS.869

11. phosphoribosylaminoimidazolesuccinocarboxamide synthase (PRASCSi), EC 6.3.2.6
   5-amino-1-(5-phospho-D-ribosyl)imidazole-4-carboxylate + L-aspartate + ATP -> (S)-2-[5-Amino-1-(5-phospho-D-ribosyl)imidazole-4-carboxamido]succinate + ADP + H+ + phosphate  (cytosol)
   Genes: ERR2221359.contigs.RAST.CDS.858